Organism: Mus musculus (translated from human by orthology)
Evidence: text mining, prediction, high-throughput screens or automatic expansion of pathway diagrams; not curated as such by hand

Text-mined or predicted regulation:
1. Transcription factors without a cited paper, each regulates transcription of [this gene product]: Ctcf, Egr1, Hnf4a [PAZAR, DoRothEA confidence D]

Target: Prap1
Identifier: Q80XD8
Protein name: Proline-rich acidic protein 1